# Tektl1
Organism: Rattus norvegicus (translated from human by orthology)
Evidence: text mining, prediction, high-throughput screens or automatic expansion of pathway diagrams; not curated as such by hand
Identifier: Q4V7B5
Protein name: Tektin-like protein 1

Text-mined or predicted regulation:
Transcription factors without a cited paper, each regulates transcription of Tektl1: A0A8I5ZMQ8, Foxa1 [PAZAR, DoRothEA confidence D]